Organism: Aspergillus novoparasiticus. Proteins placed by automatic annotation (unreviewed entries).

Member: UDP-glucose--hexose-1-phosphate uridylyltransferase (EC 2.7.7.12). Genes: BDV33DRAFT_178031 (A0A5N6EKJ4)
  alpha-D-galactose 1-phosphate + UDP-alpha-D-glucose = alpha-D-glucose 1-phosphate + UDP-alpha-D-galactose [RHEA:13989]
Member: UDP-glucose 4-epimerase (EC 5.1.3.2). Genes: BDV33DRAFT_1806 (A0A5N6FCW2)
  UDP-alpha-D-glucose = UDP-alpha-D-galactose [RHEA:22168]

Pathway: galactose metabolism (carbohydrate metabolism) in Aspergillus novoparasiticus.
